# Inositol phosphate metabolism - Fusarium vanettenii
KEGG pathway nhe00562
Organism: Fusarium vanettenii (Eukaryotes > Fungi > Ascomycetes > Sordariomycetes)
Genes are placed on KEGG's reference pathway by orthology. The organism may not use every step.
Class: Metabolism > Carbohydrate metabolism

[Inositol phosphate metabolism, PI=> PIP2 => Ins(1,4,5)P3 => Ins(1,3,4,5)P4 (module M00130, partly present)]
1) 1-Phosphatidyl-D-myo-inositol => 1-Phosphatidyl-1D-myo-inositol 4-phosphate. ATP + 1-Phosphatidyl-D-myo-inositol <=> ADP + 1-Phosphatidyl-1D-myo-inositol 4-phosphate (R03361, EC 2.7.1.67). Catalysed by phosphatidylinositol 4-kinase A: NECHADRAFT_74607; phosphatidylinositol 4-kinase type 2: NECHADRAFT_34322; phosphatidylinositol 4-kinase B: NECHADRAFT_95557.
2) 1-Phosphatidyl-1D-myo-inositol 4-phosphate => 1-Phosphatidyl-D-myo-inositol 4,5-bisphosphate. ATP + 1-Phosphatidyl-1D-myo-inositol 4-phosphate <=> ADP + 1-Phosphatidyl-D-myo-inositol 4,5-bisphosphate (R03469, EC 2.7.1.68). Catalysed by 1-phosphatidylinositol-4-phosphate 5-kinase: NECHADRAFT_69097.
3) 1-Phosphatidyl-D-myo-inositol 4,5-bisphosphate => D-myo-Inositol 1,4,5-trisphosphate. 1-Phosphatidyl-D-myo-inositol 4,5-bisphosphate + H2O <=> D-myo-Inositol 1,4,5-trisphosphate + 1,2-Diacyl-sn-glycerol (R03435, EC 3.1.4.11). Catalysed by phosphatidylinositol phospholipase C, delta: NECHADRAFT_75847, NECHADRAFT_85080, NECHADRAFT_57828, NECHADRAFT_36534.
4) D-myo-Inositol 1,4,5-trisphosphate => 1D-myo-Inositol 1,3,4,5-tetrakisphosphate. Reaction R03433. No gene is listed for this step.

[Further reactions]
- 1D-myo-Inositol 3-phosphate => myo-Inositol. 1D-myo-Inositol 3-phosphate + H2O <=> myo-Inositol + Orthophosphate (R01187, EC 3.1.3.25). Catalysed by myo-inositol-1(or 4)-monophosphatase: NECHADRAFT_72308, NECHADRAFT_33034.
- 1D-myo-Inositol 1,3,4,6-tetrakisphosphate => 1D-myo-Inositol 1,3,4,5,6-pentakisphosphate. ATP + 1D-myo-Inositol 1,3,4,6-tetrakisphosphate <=> ADP + 1D-myo-Inositol 1,3,4,5,6-pentakisphosphate (R03478, EC 2.7.1.140). Catalysed by inositol-polyphosphate multikinase: NECHADRAFT_46324.
- 1D-myo-Inositol 1,3,4,5,6-pentakisphosphate => Phytic acid. Phytic acid + ADP <=> 1D-myo-Inositol 1,3,4,5,6-pentakisphosphate + ATP (R05202, EC 2.7.1.158). Catalysed by inositol-pentakisphosphate 2-kinase: NECHADRAFT_68556.
- 1-Phosphatidyl-D-myo-inositol => Inositol 1-phosphate. 1-Phosphatidyl-D-myo-inositol + H2O <=> Inositol 1-phosphate + 1,2-Diacyl-sn-glycerol (R03332, EC 3.1.4.11, 3.1.4.3, 4.6.1.13). Catalysed by phospholipase C: NECHADRAFT_87247; 1-phosphatidylinositol phosphodiesterase: NECHADRAFT_57455, NECHADRAFT_70960; phosphatidylinositol phospholipase C, delta: NECHADRAFT_75847, NECHADRAFT_85080, NECHADRAFT_57828, NECHADRAFT_36534.
- Inositol 1-phosphate => myo-Inositol. Inositol 1-phosphate + H2O <=> myo-Inositol + Orthophosphate (R01185, EC 3.1.3.25). Catalysed by myo-inositol-1(or 4)-monophosphatase: NECHADRAFT_72308, NECHADRAFT_33034.
- myo-Inositol <=> 2,4,6/3,5-Pentahydroxycyclohexanone. myo-Inositol + NAD+ <=> 2,4,6/3,5-Pentahydroxycyclohexanone + NADH + H+ (R01183, EC 1.1.1.18). Catalysed by myo-inositol 2-dehydrogenase / D-chiro-inositol 1-dehydrogenase: NECHADRAFT_56198, NECHADRAFT_34980, NECHADRAFT_36385, NECHADRAFT_93632.
- 3-Oxopropanoate => Acetyl-CoA. 3-Oxopropanoate + CoA + NAD+ <=> Acetyl-CoA + CO2 + NADH + H+ (R00705, EC 1.2.1.18, 1.2.1.27). Catalysed by malonate-semialdehyde dehydrogenase (acetylating) / methylmalonate-semialdehyde dehydrogenase: NECHADRAFT_51256, NECHADRAFT_41026, NECHADRAFT_57437.
- 3-Oxopropanoate => Acetyl-CoA. 3-Oxopropanoate + CoA + NADP+ <=> Acetyl-CoA + CO2 + NADPH + H+ (R00706, EC 1.2.1.18). Catalysed by malonate-semialdehyde dehydrogenase (acetylating) / methylmalonate-semialdehyde dehydrogenase: NECHADRAFT_51256, NECHADRAFT_41026, NECHADRAFT_57437.
- Glycerone phosphate => D-Glyceraldehyde 3-phosphate. D-Glyceraldehyde 3-phosphate <=> Glycerone phosphate (R01015, EC 5.3.1.1). Catalysed by triosephosphate isomerase (TIM): tpi1 (NECHADRAFT_123141).
- myo-Inositol => D-Glucuronate. myo-Inositol + Oxygen <=> D-Glucuronate + H2O (R01184, EC 1.13.99.1). Catalysed by inositol oxygenase: NECHADRAFT_69919.
- myo-Inositol => 1-Phosphatidyl-D-myo-inositol. CDP-diacylglycerol + myo-Inositol <=> CMP + 1-Phosphatidyl-D-myo-inositol (R01802, EC 2.7.8.11). Catalysed by CDP-diacylglycerol--inositol 3-phosphatidyltransferase: NECHADRAFT_104023.
- 1-Phosphatidyl-D-myo-inositol => 1-Phosphatidyl-1D-myo-inositol 3-phosphate. ATP + 1-Phosphatidyl-D-myo-inositol <=> ADP + 1-Phosphatidyl-1D-myo-inositol 3-phosphate (R03362, EC 2.7.1.137). Catalysed by phosphatidylinositol 3-kinase: NECHADRAFT_36373.
- 1-Phosphatidyl-D-myo-inositol 4,5-bisphosphate => 1-Phosphatidyl-1D-myo-inositol 4-phosphate. 1-Phosphatidyl-D-myo-inositol 4,5-bisphosphate + H2O <=> 1-Phosphatidyl-1D-myo-inositol 4-phosphate + Orthophosphate (R04404, EC 3.1.3.36). Catalysed by inositol polyphosphate 5-phosphatase INPP5B/F: NECHADRAFT_86067; synaptojanin: NECHADRAFT_30553.
- 1-Phosphatidyl-1D-myo-inositol 3-phosphate => 1-Phosphatidyl-1D-myo-inositol 3,5-bisphosphate. ATP + 1-Phosphatidyl-1D-myo-inositol 3-phosphate <=> ADP + 1-Phosphatidyl-1D-myo-inositol 3,5-bisphosphate (R05802, EC 2.7.1.150). Catalysed by 1-phosphatidylinositol-3-phosphate 5-kinase: NECHADRAFT_65911.
- 1-Phosphatidyl-1D-myo-inositol 3,5-bisphosphate => 1-Phosphatidyl-1D-myo-inositol 5-phosphate. 1-Phosphatidyl-1D-myo-inositol 3,5-bisphosphate + H2O <=> 1-Phosphatidyl-1D-myo-inositol 5-phosphate + Orthophosphate (R10928, EC 3.1.3.95). Catalysed by myotubularin-related protein 6/7/8: NECHADRAFT_95611.
- Phosphatidylinositol-3,4,5-trisphosphate => 1-Phosphatidyl-1D-myo-inositol 3,4-bisphosphate. Phosphatidylinositol-3,4,5-trisphosphate + H2O <=> 1-Phosphatidyl-1D-myo-inositol 3,4-bisphosphate + Orthophosphate (R09827, EC 3.1.3.36). Catalysed by inositol polyphosphate 5-phosphatase INPP5B/F: NECHADRAFT_86067; synaptojanin: NECHADRAFT_30553.
- 1-Phosphatidyl-1D-myo-inositol 3,5-bisphosphate => 1-Phosphatidyl-1D-myo-inositol 3-phosphate. 1-Phosphatidyl-1D-myo-inositol 3,5-bisphosphate + H2O <=> 1-Phosphatidyl-1D-myo-inositol 3-phosphate + Orthophosphate (R12124, EC 3.1.3.-). Catalysed by phosphatidylinositol 3,5-bisphosphate 5-phosphatase: NECHADRAFT_42947.
- 1-Phosphatidyl-1D-myo-inositol 4-phosphate => 1-Phosphatidyl-D-myo-inositol. 1-Phosphatidyl-1D-myo-inositol 4-phosphate + H2O <=> 1-Phosphatidyl-D-myo-inositol + Orthophosphate (R11680, EC 3.1.3.-). Catalysed by phosphatidylinositol 4-phosphatase: NECHADRAFT_31484.
- myo-Inositol 4-phosphate => myo-Inositol. myo-Inositol 4-phosphate + H2O <=> myo-Inositol + Orthophosphate (R01186, EC 3.1.3.25). Catalysed by myo-inositol-1(or 4)-monophosphatase: NECHADRAFT_72308, NECHADRAFT_33034.
- D-myo-Inositol 1,4,5-trisphosphate => 1D-myo-Inositol 1,4,5,6-tetrakisphosphate. ATP + D-myo-Inositol 1,4,5-trisphosphate <=> ADP + 1D-myo-Inositol 1,4,5,6-tetrakisphosphate (R05800, EC 2.7.1.151). Catalysed by inositol-polyphosphate multikinase: NECHADRAFT_46324.
- 1D-myo-Inositol 1,4,5,6-tetrakisphosphate => 1D-myo-Inositol 1,3,4,5,6-pentakisphosphate. ATP + 1D-myo-Inositol 1,4,5,6-tetrakisphosphate <=> ADP + 1D-myo-Inositol 1,3,4,5,6-pentakisphosphate (R05801, EC 2.7.1.151). Catalysed by inositol-polyphosphate multikinase: NECHADRAFT_46324.
- Phytic acid => D-myo-Inositol 1,2,4,5,6-pentakisphosphate. Phytic acid + H2O <=> D-myo-Inositol 1,2,4,5,6-pentakisphosphate + Orthophosphate (R03371, EC 3.1.3.8). Catalysed by 3-phytase: NECHADRAFT_103311.
- D-Glucose 6-phosphate <=> 1D-myo-Inositol 3-phosphate (R07324, EC 5.5.1.4). Catalysed by myo-inositol-1-phosphate synthase: NECHADRAFT_69367.
- 1D-chiro-Inositol <=> 1-Keto-D-chiro-inositol. 1D-chiro-Inositol + NAD+ <=> 1-Keto-D-chiro-inositol + NADH + H+ (R09951, EC 1.1.1.369). Catalysed by myo-inositol 2-dehydrogenase / D-chiro-inositol 1-dehydrogenase: NECHADRAFT_56198, NECHADRAFT_34980, NECHADRAFT_36385, NECHADRAFT_93632.
